MapMan bin: Lipid metabolism > fatty acid biosynthesis > fatty acid desaturation > delta-12/delta-15 fatty acid desaturase (FAD2/3/6-8)
Species: Tarenaya hassleriana
Database: MapMan bin assignment (PLAZA 5.0)
Identifier: 5.1.7.3
Parent bin: Lipid metabolism > fatty acid biosynthesis > fatty acid desaturation

Genes assigned to this bin (8):
- THA.LOC104816543
- THA.LOC104826770
- THA.LOC104800741
- THA.LOC104819907
- THA.LOC104803563
- THA.LOC104799296
- THA.LOC104826849
- THA.LOC104816198
